Glyoxylate and dicarboxylate metabolism in Microbacterium oleivorans NBRC 103075
Subsystem of AGORA2 Microbacterium oleivorans NBRC 103075, a genome-scale metabolic model of Microbacterium oleivorans NBRC 103075, version 2.01. It holds 9 reactions and 5 genes.
Reactions are grouped by the subsystem they have in other AGORA2 strains.

- Formamide + Water -> Formate + Ammonium in the cytoplasm. formamidase (EC 3.5.1.49), no gene assigned.
- ATP + D-glycerate -> D-Glycerate 2-phosphate + ADP + proton in the cytoplasm. Glycerate Kinase (EC 2.7.1.165, 2.7.1.31), encoded by g.241914.CDS.342.
- proton + (S)-lactaldehyde + Nicotinamide adenine dinucleotide - reduced <-> (S)-propane-1,2-diol + Nicotinamide adenine dinucleotide in the cytoplasm. lacaldehyde reductase (S-propane-1,2-diol forming) (EC 1.1.1.77), no gene assigned.
- 2-phosphonatoglycolate(3-) + Water -> glycolate + hydrogenphosphate in the cytoplasm. Phosphoglycolate Phosphatase (EC 3.1.3.18), encoded by g.241914.CDS.1272.
- glycolate + O2 -> glyoxylate + Hydrogen peroxide in the cytoplasm. Glycolate oxidase (EC 1.1.3.15), encoded by g.241914.CDS.2485 and unknown gene.
- glyoxylate + Water + Nicotinamide adenine dinucleotide -> 2 proton + Nicotinamide adenine dinucleotide - reduced + oxalate(2-) in the cytoplasm. Glyoxylate Oxidase, encoded by g.241914.CDS.1280 or g.241914.CDS.975.
- glycolate + Ubiquinone-8 -> glyoxylate + Ubiquinol-8 in the cytoplasm. Glycolate oxidase (EC 1.1.3.15), encoded by g.241914.CDS.2485 and unknown genes.
- glycolate + Menaquinone 8 -> glyoxylate + Menaquinol 8 in the cytoplasm. Glycolate oxidase (EC 1.1.3.15), encoded by g.241914.CDS.2485 and unknown genes.
- 2-Demethylmenaquinone 8 + glycolate -> 2-Demethylmenaquinol 8 + glyoxylate in the cytoplasm. Glycolate oxidase (EC 1.1.3.15), encoded by unknown genes and g.241914.CDS.2485.

Genes: g.241914.CDS.1280, g.241914.CDS.975, g.241914.CDS.342, g.241914.CDS.2485, g.241914.CDS.1272